Biosynthesis of unsaturated fatty acids - Zalophus californianus (California sea lion)
KEGG pathway zca01040
Organism: Zalophus californianus (California sea lion) (Eukaryotes > Animals > Mammals > Carnivora)
Projected from a reference pathway through KEGG orthologs, so not all of it need apply to this organism.
Class: Metabolism > Lipid metabolism

beta-Oxidation, peroxisome, VLCFA (module M00861, complete in this genome)
1. (6Z,9Z,12Z,15Z,18Z,21Z)-Tetracosahexaenoyl-CoA => (2E,6Z,9Z,12Z,15Z,18Z,21Z)-Tetracosaheptaenoyl-CoA. (6Z,9Z,12Z,15Z,18Z,21Z)-Tetracosahexaenoyl-CoA + Oxygen <=> (2E,6Z,9Z,12Z,15Z,18Z,21Z)-Tetracosaheptaenoyl-CoA + Hydrogen peroxide (R07934, EC 1.3.3.6). Catalysed by acyl-CoA oxidase: ACOX3 (113925827), ACOX1 (113939282).
2. (2E,6Z,9Z,12Z,15Z,18Z,21Z)-Tetracosaheptaenoyl-CoA => (3R,6Z,9Z,12Z,15Z,18Z,21Z)-3-Hydroxytetracosahexaenoyl-CoA. (3R,6Z,9Z,12Z,15Z,18Z,21Z)-3-Hydroxytetracosahexaenoyl-CoA <=> (2E,6Z,9Z,12Z,15Z,18Z,21Z)-Tetracosaheptaenoyl-CoA + H2O (R07935, EC 4.2.1.119). Catalysed by (3R)-3-hydroxyacyl-CoA dehydrogenase / 3a,7a,12a-trihydroxy-5b-cholest-24-enoyl-CoA hydratase / enoyl-CoA hydratase 2: HSD17B4 (113928790).
3. (3R,6Z,9Z,12Z,15Z,18Z,21Z)-3-Hydroxytetracosahexaenoyl-CoA => (6Z,9Z,12Z,15Z,18Z,21Z)-3-Oxotetracosahexaenoyl-CoA. (3R,6Z,9Z,12Z,15Z,18Z,21Z)-3-Hydroxytetracosahexaenoyl-CoA + NAD+ <=> (6Z,9Z,12Z,15Z,18Z,21Z)-3-Oxotetracosahexaenoyl-CoA + NADH + H+ (R07936, EC 1.1.1.-). Catalysed by (3R)-3-hydroxyacyl-CoA dehydrogenase / 3a,7a,12a-trihydroxy-5b-cholest-24-enoyl-CoA hydratase / enoyl-CoA hydratase 2: HSD17B4.
4. (6Z,9Z,12Z,15Z,18Z,21Z)-3-Oxotetracosahexaenoyl-CoA => (4Z,7Z,10Z,13Z,16Z,19Z)-Docosahexaenoyl-CoA. (4Z,7Z,10Z,13Z,16Z,19Z)-Docosahexaenoyl-CoA + Acetyl-CoA <=> CoA + (6Z,9Z,12Z,15Z,18Z,21Z)-3-Oxotetracosahexaenoyl-CoA (R07937, EC 2.3.1.16, 2.3.1.176). Catalysed by acetyl-CoA acyltransferase 1: ACAA1 (113916492); sterol carrier protein 2: SCP2 (113938060).
5. New starting compound: (6Z,9Z,12Z,15Z,18Z)-Tetracosapentaenoyl-CoA => (2E,6Z,9Z,12Z,15Z,18Z)-Tetracosahexaenoyl-CoA. (6Z,9Z,12Z,15Z,18Z)-Tetracosapentaenoyl-CoA + Oxygen <=> (2E,6Z,9Z,12Z,15Z,18Z)-Tetracosahexaenoyl-CoA + Hydrogen peroxide (R07950, EC 1.3.3.6). Catalysed by acyl-CoA oxidase: ACOX3, ACOX1.
6. (2E,6Z,9Z,12Z,15Z,18Z)-Tetracosahexaenoyl-CoA => (3R,6Z,9Z,12Z,15Z,18Z)-3-Hydroxytetracosapentaenoyl-CoA. (3R,6Z,9Z,12Z,15Z,18Z)-3-Hydroxytetracosapentaenoyl-CoA <=> (2E,6Z,9Z,12Z,15Z,18Z)-Tetracosahexaenoyl-CoA + H2O (R07951, EC 4.2.1.119). Catalysed by (3R)-3-hydroxyacyl-CoA dehydrogenase / 3a,7a,12a-trihydroxy-5b-cholest-24-enoyl-CoA hydratase / enoyl-CoA hydratase 2: HSD17B4.
7. (3R,6Z,9Z,12Z,15Z,18Z)-3-Hydroxytetracosapentaenoyl-CoA => (6Z,9Z,12Z,15Z,18Z)-3-Oxotetracosapentaenoyl-CoA. (3R,6Z,9Z,12Z,15Z,18Z)-3-Hydroxytetracosapentaenoyl-CoA + NAD+ <=> (6Z,9Z,12Z,15Z,18Z)-3-Oxotetracosapentaenoyl-CoA + NADH + H+ (R07952, EC 1.1.1.-). Catalysed by (3R)-3-hydroxyacyl-CoA dehydrogenase / 3a,7a,12a-trihydroxy-5b-cholest-24-enoyl-CoA hydratase / enoyl-CoA hydratase 2: HSD17B4.
8. (6Z,9Z,12Z,15Z,18Z)-3-Oxotetracosapentaenoyl-CoA => (4Z,7Z,10Z,13Z,16Z)-Docosapentaenoyl-CoA. (4Z,7Z,10Z,13Z,16Z)-Docosapentaenoyl-CoA + Acetyl-CoA <=> CoA + (6Z,9Z,12Z,15Z,18Z)-3-Oxotetracosapentaenoyl-CoA (R07953, EC 2.3.1.16, 2.3.1.176). Catalysed by acetyl-CoA acyltransferase 1: ACAA1; sterol carrier protein 2: SCP2.

Further reactions
* (4Z,7Z,10Z,13Z,16Z,19Z)-Docosahexaenoyl-CoA => (4Z,7Z,10Z,13Z,16Z,19Z)-Docosahexaenoic acid. (4Z,7Z,10Z,13Z,16Z,19Z)-Docosahexaenoyl-CoA + H2O <=> CoA + (4Z,7Z,10Z,13Z,16Z,19Z)-Docosahexaenoic acid (R08180, EC 3.1.2.2). Catalysed by acyl-coenzyme A thioesterase 1/2/4: 113909019, 113909876.
* Palmitoyl-CoA => Hexadecanoic acid. Palmitoyl-CoA + H2O <=> CoA + Hexadecanoic acid (R01274, EC 3.1.2.2). Catalysed by acyl-coenzyme A thioesterase 1/2/4: 113909019, 113909876; acyl-coenzyme A thioesterase 7: ACOT7 (113909339).
* Palmitoyl-CoA => 3-Oxostearoyl-CoA + CO2 + CoA. Malonyl-CoA + Palmitoyl-CoA <=> 3-Oxostearoyl-CoA + CoA + CO2 (R07758, EC 2.3.1.199). Catalysed by elongation of very long chain fatty acids protein 6: 113918343, ELOVL6 (113925010).
* 3-Oxostearoyl-CoA + NADPH + H+ => NADP+ + 3-Hydroxyoctadecanoyl-CoA. 3-Oxostearoyl-CoA + NADPH + H+ <=> 3-Hydroxyoctadecanoyl-CoA + NADP+ (R07759, EC 1.1.1.330). Catalysed by 17beta-estradiol 17-dehydrogenase / very-long-chain 3-oxoacyl-CoA reductase: HSD17B12 (113913485), 113920142.
* 3-Hydroxyoctadecanoyl-CoA => (2E)-Octadecenoyl-CoA. 3-Hydroxyoctadecanoyl-CoA <=> (2E)-Octadecenoyl-CoA + H2O (R07760, EC 4.2.1.134). Catalysed by very-long-chain (3R)-3-hydroxyacyl-CoA dehydratase: HACD3 (113909520), HACD2 (113916855), HACD1 (113922773), HACD4 (113934418).
* NADPH + H+ + (2E)-Octadecenoyl-CoA => Stearoyl-CoA. (2E)-Octadecenoyl-CoA + NADPH + H+ <=> Stearoyl-CoA + NADP+ (R07761, EC 1.3.1.93). Catalysed by very-long-chain enoyl-CoA reductase: TECR (113916285).
* Stearoyl-CoA => Oleoyl-CoA. Stearoyl-CoA + 2 Ferrocytochrome b5 + Oxygen + 2 H+ <=> Oleoyl-CoA + 2 Ferricytochrome b5 + 2 H2O (R02222, EC 1.14.19.1). Catalysed by stearoyl-CoA desaturase (Delta-9 desaturase): SCD (113922334), SCD5 (113925314).
* Oleoyl-CoA => (9Z)-Octadecenoic acid. Oleoyl-CoA + H2O <=> CoA + (9Z)-Octadecenoic acid (R08176, EC 3.1.2.2). Catalysed by acyl-coenzyme A thioesterase 1/2/4: 113909019, 113909876; acyl-coenzyme A thioesterase 7: ACOT7.
* Linoleoyl-CoA => gamma-Linolenoyl-CoA. Linoleoyl-CoA + 2 Ferrocytochrome b5 + Oxygen + 2 H+ <=> gamma-Linolenoyl-CoA + 2 Ferricytochrome b5 + 2 H2O (R03814, EC 1.14.19.3). Catalysed by acyl-CoA 6-desaturase (Delta-6 desaturase): FADS2 (113914859).
* gamma-Linolenoyl-CoA => (6Z,9Z,12Z)-Octadecatrienoic acid. gamma-Linolenoyl-CoA + H2O <=> CoA + (6Z,9Z,12Z)-Octadecatrienoic acid (R08181, EC 3.1.2.2). Catalysed by acyl-coenzyme A thioesterase 1/2/4: 113909019, 113909876; acyl-coenzyme A thioesterase 7: ACOT7.
* Linoleoyl-CoA => Linoleate. Linoleoyl-CoA + H2O <=> CoA + Linoleate (R08177, EC 3.1.2.2). Catalysed by acyl-coenzyme A thioesterase 1/2/4: 113909019, 113909876; acyl-coenzyme A thioesterase 7: ACOT7.
* (9Z,12Z,15Z)-Octadecatrienoyl-CoA => (6Z,9Z,12Z,15Z)-Octadecatetraenoyl-CoA. (9Z,12Z,15Z)-Octadecatrienoyl-CoA + 2 Ferrocytochrome b5 + Oxygen + 2 H+ <=> (6Z,9Z,12Z,15Z)-Octadecatetraenoyl-CoA + 2 Ferricytochrome b5 + 2 H2O (R07933, EC 1.14.19.3). Catalysed by acyl-CoA 6-desaturase (Delta-6 desaturase): FADS2.
* (9Z,12Z,15Z)-Octadecatrienoyl-CoA => (9Z,12Z,15Z)-Octadecatrienoic acid. (9Z,12Z,15Z)-Octadecatrienoyl-CoA + H2O <=> CoA + (9Z,12Z,15Z)-Octadecatrienoic acid (R08178, EC 3.1.2.2). Catalysed by acyl-coenzyme A thioesterase 1/2/4: 113909019, 113909876; acyl-coenzyme A thioesterase 7: ACOT7.
* Oleoyl-CoA => (6Z,9Z)-Octadecadienoyl-CoA. Oleoyl-CoA + 2 Ferrocytochrome b5 + Oxygen + 2 H+ <=> (6Z,9Z)-Octadecadienoyl-CoA + 2 Ferricytochrome b5 + 2 H2O (R12167, EC 1.14.19.3). Catalysed by acyl-CoA 6-desaturase (Delta-6 desaturase): FADS2.
* Stearoyl-CoA => Octadecanoic acid. Stearoyl-CoA + H2O <=> CoA + Octadecanoic acid (R08174, EC 3.1.2.2). Catalysed by acyl-coenzyme A thioesterase 1/2/4: 113909019, 113909876; acyl-coenzyme A thioesterase 7: ACOT7.
* Eicosanoyl-CoA => Icosanoic acid. Eicosanoyl-CoA + H2O <=> CoA + Icosanoic acid (R08175, EC 3.1.2.2). Catalysed by acyl-coenzyme A thioesterase 1/2/4: 113909019, 113909876.
* (9Z,12Z,15Z,18Z,21Z)-Tetracosapentaenoyl-CoA => (6Z,9Z,12Z,15Z,18Z,21Z)-Tetracosahexaenoyl-CoA. (9Z,12Z,15Z,18Z,21Z)-Tetracosapentaenoyl-CoA + 2 Ferrocytochrome b5 + Oxygen + 2 H+ <=> (6Z,9Z,12Z,15Z,18Z,21Z)-Tetracosahexaenoyl-CoA + 2 Ferricytochrome b5 + 2 H2O (R11110, EC 1.14.19.3). Catalysed by acyl-CoA 6-desaturase (Delta-6 desaturase): FADS2.
* (9Z,12Z,15Z,18Z)-Tetracosatetraenoyl-CoA => (6Z,9Z,12Z,15Z,18Z)-Tetracosapentaenoyl-CoA. (9Z,12Z,15Z,18Z)-Tetracosatetraenoyl-CoA + 2 Ferrocytochrome b5 + Oxygen + 2 H+ <=> (6Z,9Z,12Z,15Z,18Z)-Tetracosapentaenoyl-CoA + 2 Ferricytochrome b5 + 2 H2O (R11111, EC 1.14.19.3). Catalysed by acyl-CoA 6-desaturase (Delta-6 desaturase): FADS2.
* Icosenoyl-CoA => (8Z,11Z)-Icosadienoyl-CoA. Icosenoyl-CoA + 2 Ferrocytochrome b5 + Oxygen + 2 H+ <=> (8Z,11Z)-Icosadienoyl-CoA + 2 Ferricytochrome b5 + 2 H2O (R12168, EC 1.14.19.3). Catalysed by acyl-CoA 6-desaturase (Delta-6 desaturase): FADS2.
* (8Z,11Z)-Icosadienoyl-CoA => (5Z,8Z,11Z)-Icosatrienoyl-CoA. (8Z,11Z)-Icosadienoyl-CoA + 2 Ferrocytochrome b5 + Oxygen + 2 H+ <=> (5Z,8Z,11Z)-Icosatrienoyl-CoA + 2 Ferricytochrome b5 + 2 H2O (R12169, EC 1.14.19.44). Catalysed by acyl-CoA (8-3)-desaturase (Delta-5 desaturase): FADS1 (113914860).
* (11Z,14Z,17Z)-Icosatrienoyl-CoA => (8Z,11Z,14Z,17Z)-Icosatetraenoyl-CoA. (11Z,14Z,17Z)-Icosatrienoyl-CoA + 2 Ferrocytochrome b5 + Oxygen + 2 H+ <=> (8Z,11Z,14Z,17Z)-Icosatetraenoyl-CoA + 2 Ferricytochrome b5 + 2 H2O (R12170, EC 1.14.19.3). Catalysed by acyl-CoA 6-desaturase (Delta-6 desaturase): FADS2.
* (8Z,11Z,14Z,17Z)-Icosatetraenoyl-CoA => (5Z,8Z,11Z,14Z,17Z)-Icosapentaenoyl-CoA. (8Z,11Z,14Z,17Z)-Icosatetraenoyl-CoA + 2 Ferrocytochrome b5 + Oxygen + 2 H+ <=> (5Z,8Z,11Z,14Z,17Z)-Icosapentaenoyl-CoA + 2 Ferricytochrome b5 + 2 H2O (R11060, EC 1.14.19.44). Catalysed by acyl-CoA (8-3)-desaturase (Delta-5 desaturase): FADS1.
* (5Z,8Z,11Z,14Z,17Z)-Icosapentaenoyl-CoA => (5Z,8Z,11Z,14Z,17Z)-Icosapentaenoic acid. (5Z,8Z,11Z,14Z,17Z)-Icosapentaenoyl-CoA + H2O <=> CoA + (5Z,8Z,11Z,14Z,17Z)-Icosapentaenoic acid (R08179, EC 3.1.2.2). Catalysed by acyl-coenzyme A thioesterase 1/2/4: 113909019, 113909876.
* (11Z,14Z)-Icosadienoyl-CoA => 8,11,14-Eicosatrienoyl-CoA. (11Z,14Z)-Icosadienoyl-CoA + 2 Ferrocytochrome b5 + Oxygen + 2 H+ <=> 8,11,14-Eicosatrienoyl-CoA + 2 Ferricytochrome b5 + 2 H2O (R12171, EC 1.14.19.3). Catalysed by acyl-CoA 6-desaturase (Delta-6 desaturase): FADS2.
* 8,11,14-Eicosatrienoyl-CoA => Dihomo-gamma-linolenate. 8,11,14-Eicosatrienoyl-CoA + H2O <=> CoA + Dihomo-gamma-linolenate (R08182, EC 3.1.2.2). Catalysed by acyl-coenzyme A thioesterase 1/2/4: 113909019, 113909876.
* 8,11,14-Eicosatrienoyl-CoA => Arachidonyl-CoA. 8,11,14-Eicosatrienoyl-CoA + 2 Ferrocytochrome b5 + Oxygen + 2 H+ <=> Arachidonyl-CoA + 2 Ferricytochrome b5 + 2 H2O (R11059, EC 1.14.19.44). Catalysed by acyl-CoA (8-3)-desaturase (Delta-5 desaturase): FADS1.
* Arachidonyl-CoA => Arachidonate. Arachidonyl-CoA + H2O <=> CoA + Arachidonate (R08183, EC 3.1.2.2). Catalysed by acyl-coenzyme A thioesterase 1/2/4: 113909019, 113909876.
* Palmitoyl-CoA => Sapienoyl-CoA. Palmitoyl-CoA + 2 Ferrocytochrome b5 + Oxygen + 2 H+ <=> Sapienoyl-CoA + 2 Ferricytochrome b5 + 2 H2O (R12172, EC 1.14.19.3). Catalysed by acyl-CoA 6-desaturase (Delta-6 desaturase): FADS2.
* Palmitoyl-CoA => Palmitoleoyl-CoA. Palmitoyl-CoA + 2 Ferrocytochrome b5 + Oxygen + 2 H+ <=> Palmitoleoyl-CoA + 2 Ferricytochrome b5 + 2 H2O (R12173, EC 1.14.19.1). Catalysed by stearoyl-CoA desaturase (Delta-9 desaturase): SCD, SCD5.

Other genes on the map
* 113934001: acyl-coenzyme A amino acid N-acyltransferase 2-like [K00659; EC 2.3.1.65, 3.1.2.27, 3.1.2.2]
* ELOVL2 (113927700): elongation of very long chain fatty acids protein 2 isoform X1 [K10205; EC 2.3.1.199]
* ELOVL5 (113926511): elongation of very long chain fatty acids protein 5 isoform X1 [K10244; EC 2.3.1.199]
* ELOVL1 (113933660): elongation of very long chain fatty acids protein 1 isoform X1 [K10247; EC 2.3.1.199]
* ELOVL3 (113923466): elongation of very long chain fatty acids protein 3 [K10248; EC 2.3.1.199]
* ELOVL4 (113927467): elongation of very long chain fatty acids protein 4 [K10249; EC 2.3.1.199]
* ELOVL7 (113929056): elongation of very long chain fatty acids protein 7 isoform X1 [K10250; EC 2.3.1.199]

Modules complete in this genome
* Fatty acid elongation in endoplasmic reticulum (M00415)
* beta-Oxidation, peroxisome, VLCFA (M00861)
